One subsystem of EMBL GEMs Chitinivibrio alkaliphilus ACht1, a genome-scale metabolic model of Chitinivibrio alkaliphilus ACht1: 4 reactions.
The model file names no subsystems; reactions are grouped by the subsystem or pathway that their identifiers have in BiGG, VMH, KEGG or MetaCyc, so a group may be only a fragment of its pathway.

- CoA + 4 H+ + O-Succinylbenzoyl-CoA <=> Succinyl-CoA + Benzoyl-CoA in the cytosol. Benzoylsuccinyl-CoA thiolase, no gene assigned.
- NAD+ + Benzyl alcohol <=> H+ + NADH + Benzaldehyde in the cytosol. Benzyl alcohol dehydrogenase (EC 1.1.1.90), no gene assigned.
- H2O + NAD+ + Benzaldehyde => 2 H+ + NADH + Benzoate in the cytosol. Benzaldehyde dehydrogenase (EC 1.2.1.29), no gene assigned.
- ATP + CoA + 4 H+ + Benzoate => AMP + Diphosphate + Benzoyl-CoA in the cytosol. Benzoate CoA ligase (EC 6.2.1.25), no gene assigned.

Subsystem: Aromatic Compound degradation